Organism: Salvia hispanica

Inferred computationally, by protein orthology, from the curated rice pathway; names of forms and residue numbers follow that pathway's proteins.

Steps, following the curated links (steps without a link are placed after those that make their inputs):

1. genistein+dimethylallyl-PP->lupiwighteone+diphosphate
Inputs: genistein + DMAPP
Outputs: lupiwighteone + PPi
Location: cytosol
Where:
  DMAPP = prenyl diphosphate
Next: step 2, step 3

2. genistein+dimethylallyl-PP->isowighteone+diphosphate
Inputs: genistein + DMAPP
Outputs: isowighteone + PPi
Location: cytosol
Next: step 3

3. genistein+dimethylallyl-PP->wighteone+diphosphate
Inputs: genistein + DMAPP
Outputs: wighteone + PPi
Location: cytosol

4. 2'-hydroxygenistein+dimethylallyl-PP->luteone+diphosphate
Inputs: 2'-hydroxygenistein + DMAPP
Outputs: luteone + PPi
Location: cytosol

5. 2'-hydroxygenistein+dimethylallyl-PP->phaseoluteone+diphosphate
Inputs: 2'-hydroxygenistein + DMAPP
Outputs: phaseoluteone + PPi
Location: cytosol

These steps make up the pathway: Wighteone and luteone biosynthesis
Plant Reactome R-SHI-1119472; GO: flavonoid phytoalexin biosynthetic process (GO:0009716)

Part of: Secondary metabolism